Fatty acid beta-oxidation in Lunatimonas lonarensis

Class: Lipid metabolism. Proteins placed by automatic annotation (unreviewed entries).

Member: 3-hydroxyacyl-CoA dehydrogenase (EC 1.1.1.35). Genes: ADIS_3819 (R7ZNY0)
  a (3S)-3-hydroxyacyl-CoA + NAD(+) = a 3-oxoacyl-CoA + NADH + H(+) [RHEA:22432]
